MapMan bin: Protein homeostasis > proteolysis > cysteine-type peptidase activities > C26-class gamma-glutamyl peptidase
Species: Carica papaya
Database: MapMan bin assignment (PLAZA 5.0)
Identifier: 19.4.1.5
Parent bin: Protein homeostasis > proteolysis > cysteine-type peptidase activities

Genes assigned to this bin (1):
- Cpa.g.sc20.25
